A KEGG organism pathway
Organism: Anaerocolumna sedimenticola (Prokaryotes > Bacteria > Clostridia > Anaerocolumna)
Genes are placed on KEGG's reference pathway by orthology. The organism may not use every step.

## Genes
uvrA (Ana3638_07520): excinuclease ABC subunit UvrA [K03701]
uvrB (Ana3638_07515): excinuclease ABC subunit UvrB [K03702]
uvrC (Ana3638_07960): excinuclease ABC subunit UvrC [K03703]
Ana3638_24170: GIY-YIG nuclease family protein [K03703]
Ana3638_00100: ATP-binding domain-containing protein [K03657; EC 5.6.2.4]
pcrA (Ana3638_11685): DNA helicase PcrA [K03657; EC 5.6.2.4]
Ana3638_12030: UvrD-helicase domain-containing protein [K03657; EC 5.6.2.4]
Ana3638_15325: AAA family ATPase [K03657; EC 5.6.2.4]
Ana3638_20010: AAA family ATPase [K03657; EC 5.6.2.4]
Ana3638_21885: AAA family ATPase [K03657; EC 5.6.2.4]
polA (Ana3638_16040): DNA polymerase I [K02335; EC 2.7.7.7]
ligA (Ana3638_15400): NAD-dependent DNA ligase LigA [K01972; EC 6.5.1.2]

Name of this pathway: Nucleotide excision repair - Anaerocolumna sedimenticola
KEGG pathway anr03420
Class: Genetic Information Processing > Replication and repair
